# Txnl1
Organism: Mus musculus (translated from human by orthology)
Identifier: Q8CDN6
Protein name: Thioredoxin-like protein 1

Regulation collected from pathway and interaction resources:
1. E2f4 (Transcription factor E2F4) regulates transcription of Txnl1 [HOCOMOCO, HTRIdb, JASPAR, PAZAR, DoRothEA confidence C; PMID 17531812]
2. Transcription factors without a cited paper, each regulates transcription of Txnl1: E2f1 [HOCOMOCO, RegNetwork, TRED, DoRothEA confidence C]